Phospholipid metabolism in Thermonema lapsum

Class: Lipid metabolism. Proteins placed by automatic annotation (unreviewed entries).

Member: acyl phosphate:glycerol-3-phosphate acyltransferase (EC 2.3.1.275). Genes: plsY (FHS56_002218, A0A846MSW2)
  an acyl phosphate + sn-glycerol 3-phosphate = a 1-acyl-sn-glycero-3-phosphate + phosphate [RHEA:34075]
Member: phosphate acyltransferase (EC 2.3.1.274). Genes: plsX (FHS56_000994, A0A846MPI9)
  a fatty acyl-[ACP] + phosphate = an acyl phosphate + holo-[ACP] [RHEA:42292]
